Pathway: Ribosome - Nostoc edaphicum
KEGG pathway ned03010
Organism: Nostoc edaphicum (Prokaryotes > Bacteria > Cyanobacteriota > Nostoc)
Derived from the reference map by orthology, which does not show that the pathway is active here.
Class: Genetic Information Processing > Translation

Genes
  HUN01_08340: 16S ribosomal RNA [K01977]
  HUN01_24015: 16S ribosomal RNA [K01977]
  HUN01_30450: 16S ribosomal RNA [K01977]
  HUN01_08345: 23S ribosomal RNA [K01980]
  HUN01_24030: 23S ribosomal RNA [K01980]
  HUN01_30435: 23S ribosomal RNA [K01980]
  rrf (HUN01_08350): 5S ribosomal RNA [K01985]
  rrf (HUN01_24035): 5S ribosomal RNA [K01985]
  rrf (HUN01_30430): 5S ribosomal RNA [K01985]
  HUN01_15470: 30S ribosomal protein S1 [K02945]
  HUN01_21470: 30S ribosomal protein S1 [K02945]
  rpsB (HUN01_08780): 30S ribosomal protein S2 [K02967]
  rpsC (HUN01_26420): 30S ribosomal protein S3 [K02982]
  rpsD (HUN01_29475): 30S ribosomal protein S4 [K02986]
  rpsE (HUN01_26470): 30S ribosomal protein S5 [K02988]
  HUN01_08870: 30S ribosomal protein S6 [K02990]
  rpsG (HUN01_14805): 30S ribosomal protein S7 [K02992]
  rpsH (HUN01_26455): 30S ribosomal protein S8 [K02994]
  rpsI (HUN01_26530): 30S ribosomal protein S9 [K02996]
  rpsJ (HUN01_14790): 30S ribosomal protein S10 [K02946]
  rpsK (HUN01_26505): 30S ribosomal protein S11 [K02948]
  HUN01_14810: 30S ribosomal protein S12 [K02950]
  rpsM (HUN01_26500): 30S ribosomal protein S13 [K02952]
  rpsN (HUN01_09130): 30S ribosomal protein S14 [K02954]
  rpsO (HUN01_19910): 30S ribosomal protein S15 [K02956]
  rpsP (HUN01_05200): 30S ribosomal protein S16 [K02959]
  rpsQ (HUN01_26435): 30S ribosomal protein S17 [K02961]
  HUN01_07215: 30S ribosomal protein S18 [K02963]
  rpsS (HUN01_26410): 30S ribosomal protein S19 [K02965]
  HUN01_08135: 30S ribosomal protein S20 [K02968]
  HUN01_04740: 30S ribosomal protein S21 [K02970]
  HUN01_10170: 30S ribosomal protein S21 [K02970]
  HUN01_17405: 30S ribosomal protein S21 [K02970]
  HUN01_26085: 30S ribosomal protein S21 [K02970]
  HUN01_25950: 30S ribosomal protein PSRP-3 [K19032]
  rplA (HUN01_17070): 50S ribosomal protein L1 [K02863]
  rplB (HUN01_26405): 50S ribosomal protein L2 [K02886]
  HUN01_26390: 50S ribosomal protein L3 [K02906]
  rplD (HUN01_26395): 50S ribosomal protein L4 [K02926]
  rplE (HUN01_26450): 50S ribosomal protein L5 [K02931]
  rplF (HUN01_26460): 50S ribosomal protein L6 [K02933]
  rplI (HUN01_24695): 50S ribosomal protein L9 [K02939]
  HUN01_17075: 50S ribosomal protein L10 [K02864]
  rplK (HUN01_17065): 50S ribosomal protein L11 [K02867]
  rplL (HUN01_17080): 50S ribosomal protein L7/L12 [K02935]
  rplM (HUN01_26525): 50S ribosomal protein L13 [K02871]
  rplN (HUN01_26440): 50S ribosomal protein L14 [K02874]
  HUN01_26475: 50S ribosomal protein L15 [K02876]
  rplP (HUN01_26425): 50S ribosomal protein L16 [K02878]
  rplQ (HUN01_26515): 50S ribosomal protein L17 [K02879]
  HUN01_26465: 50S ribosomal protein L18 [K02881]
  rplS (HUN01_17045): 50S ribosomal protein L19 [K02884]
  rplT (HUN01_23255): 50S ribosomal protein L20 [K02887]
  rplU (HUN01_06940): 50S ribosomal protein L21 [K02888]
  rplV (HUN01_26415): 50S ribosomal protein L22 [K02890]
  HUN01_26400: 50S ribosomal protein L23 [K02892]
  HUN01_26445: 50S ribosomal protein L24 [K02895]
  HUN01_09715: 50S ribosomal protein L25/general stress protein Ctc [K02897]
  rpmA (HUN01_06945): 50S ribosomal protein L27 [K02899]
  HUN01_05185: 50S ribosomal protein L28 [K02902]
  HUN01_26430: 50S ribosomal protein L29 [K02904]
  rpmE (HUN01_26535): 50S ribosomal protein L31 [K02909]
  HUN01_21395: 50S ribosomal protein L32 [K02911]
  rpmG (HUN01_07220): 50S ribosomal protein L33 [K02913]
  rpmH (HUN01_08995): 50S ribosomal protein L34 [K02914]
  rpmI (HUN01_23250): 50S ribosomal protein L35 [K02916]
  rpmJ (HUN01_26495): 50S ribosomal protein L36 [K02919]
